Organism: Brassica oleracea
Source: MapMan bin assignment (PLAZA 5.0)

Genes assigned to this bin (4):
BolC3t15023H, BolC4t22389H, BolC4t28259H, BolC7t46260H

MapMan bin: Carbohydrate metabolism > nucleotide sugar biosynthesis > GDP-D-mannose biosynthesis > GDP-D-mannose pyrophosphorylase (VTC1)
Identifier: 3.13.1.1
Parent bin: Carbohydrate metabolism > nucleotide sugar biosynthesis > GDP-D-mannose biosynthesis
